Propanoate metabolism - Microtus oregoni (creeping vole)
KEGG pathway morg00640
Organism: Microtus oregoni (creeping vole) (Eukaryotes > Animals > Mammals > Rodents)
Projected from a reference pathway through KEGG orthologs, so not all of it need apply to this organism.
Class: Metabolism > Carbohydrate metabolism

Propanoyl-CoA metabolism, propanoyl-CoA => succinyl-CoA (module M00741, complete in this genome):
1. Propanoyl-CoA => (S)-Methylmalonyl-CoA. ATP + Propanoyl-CoA + HCO3- <=> ADP + Orthophosphate + (S)-Methylmalonyl-CoA (R01859, EC 6.4.1.3). Catalysed by propionyl-CoA carboxylase alpha subunit: Pcca (121462798); propionyl-CoA carboxylase beta subunit: Pccb (121464300).
2. (S)-Methylmalonyl-CoA <=> (R)-Methylmalonyl-CoA. (R)-Methylmalonyl-CoA <=> (S)-Methylmalonyl-CoA (R02765, EC 5.1.99.1). Catalysed by methylmalonyl-CoA/ethylmalonyl-CoA epimerase: Mcee (121448704).
3. (R)-Methylmalonyl-CoA <=> Succinyl-CoA (R00833, EC 5.4.99.2). Catalysed by methylmalonyl-CoA mutase: Mmut (121450798).

Malonate semialdehyde pathway, propanoyl-CoA => acetyl-CoA (module M00013, partly present):
1. Propanoyl-CoA <=> Propenoyl-CoA. Electron-transferring flavoprotein + Propanoyl-CoA <=> Reduced electron-transferring flavoprotein + Propenoyl-CoA (R04432, EC 1.3.8.1). Catalysed by butyryl-CoA dehydrogenase: Acads (121444654). Alternatively: Propanoyl-CoA + Oxygen <=> Propenoyl-CoA + Hydrogen peroxide (R12356, EC 1.3.3.6). Catalysed by acyl-CoA oxidase: Acox1 (121436106), Acox3 (121436589), 121459393.
2. Propenoyl-CoA <=> 3-Hydroxypropionyl-CoA. 3-Hydroxypropionyl-CoA <=> Propenoyl-CoA + H2O (R03045, EC 4.2.1.17). Catalysed by enoyl-CoA hydratase: Echs1 (121457562); enoyl-CoA hydratase / 3-hydroxyacyl-CoA dehydrogenase / 3,2-trans-enoyl-CoA isomerase: Ehhadh (121465101); enoyl-CoA hydratase / long-chain 3-hydroxyacyl-CoA dehydrogenase: 121439589, 121439637.
3. 3-Hydroxypropionyl-CoA => 3-Hydroxypropanoate. 3-Hydroxypropanoate + CoA <=> 3-Hydroxypropionyl-CoA + H2O (R03158, EC 3.1.2.4). Catalysed by 3-hydroxyisobutyryl-CoA hydrolase: 121442173, 121458948.
4. 3-Hydroxypropanoate <=> 3-Oxopropanoate. Reaction R01608. No gene is listed for this step.
5. 3-Oxopropanoate => Acetyl-CoA. 3-Oxopropanoate + CoA + NAD+ <=> Acetyl-CoA + CO2 + NADH + H+ (R00705, EC 1.2.1.18, 1.2.1.27). Catalysed by malonate-semialdehyde dehydrogenase (acetylating) / methylmalonate-semialdehyde dehydrogenase: Aldh6a1 (121452120). Alternatively: 3-Oxopropanoate + CoA + NADP+ <=> Acetyl-CoA + CO2 + NADPH + H+ (R00706, EC 1.2.1.18). Catalysed by malonate-semialdehyde dehydrogenase (acetylating) / methylmalonate-semialdehyde dehydrogenase: Aldh6a1.

Further reactions:
  Propanoyl-CoA <=> Propionyladenylate. Propionyladenylate + CoA <=> AMP + Propanoyl-CoA (R00926, EC 6.2.1.1, 6.2.1.17). Catalysed by acetyl-CoA synthetase: Acss2 (121460113), Acss1 (121460323); propionyl-CoA synthetase: Acss3 (121458984).
  Propionyladenylate <=> Propanoate. ATP + Propanoate <=> Diphosphate + Propionyladenylate (R01354, EC 6.2.1.1, 6.2.1.17). Catalysed by acetyl-CoA synthetase: Acss2, Acss1; propionyl-CoA synthetase: Acss3.
  Thiamin diphosphate + 2-Oxobutanoate => 2-(alpha-Hydroxypropyl)thiamine diphosphate. 2-Oxobutanoate + Thiamin diphosphate <=> 2-(alpha-Hydroxypropyl)thiamine diphosphate + CO2 (R10996, EC 1.2.4.4). Catalysed by 2-oxoisovalerate dehydrogenase E1 component subunit alpha: Bckdha (121449405); 2-oxoisovalerate dehydrogenase E1 component subunit beta: Bckdhb (121466103).
  2-(alpha-Hydroxypropyl)thiamine diphosphate + Enzyme N6-(lipoyl)lysine <=> Enzyme N6-(S-propyldihydrolipoyl)lysine + Thiamin diphosphate (R10997, EC 1.2.4.4). Catalysed by 2-oxoisovalerate dehydrogenase E1 component subunit alpha: Bckdha; 2-oxoisovalerate dehydrogenase E1 component subunit beta: Bckdhb.
  Enzyme N6-(S-propyldihydrolipoyl)lysine => Enzyme N6-(dihydrolipoyl)lysine + Propanoyl-CoA. Propanoyl-CoA + Enzyme N6-(dihydrolipoyl)lysine <=> CoA + Enzyme N6-(S-propyldihydrolipoyl)lysine (R10998, EC 2.3.1.168). Catalysed by 2-oxoisovalerate dehydrogenase E2 component (dihydrolipoyl transacylase): Dbt (121453345).
  Enzyme N6-(dihydrolipoyl)lysine => Enzyme N6-(lipoyl)lysine. Enzyme N6-(dihydrolipoyl)lysine + NAD+ <=> Enzyme N6-(lipoyl)lysine + NADH + H+ (R07618, EC 1.8.1.4). Catalysed by dihydrolipoyl dehydrogenase: Dld (121452301).
  beta-Alanine <=> 3-Oxopropanoate. beta-Alanine + 2-Oxoglutarate <=> 3-Oxopropanoate + L-Glutamate (R00908, EC 2.6.1.19). Catalysed by 4-aminobutyrate aminotransferase / (S)-3-amino-2-methylpropionate transaminase: Abat (121463721).
  Acetyl-CoA => Malonyl-CoA. ATP + Acetyl-CoA + HCO3- <=> ADP + Orthophosphate + Malonyl-CoA (R00742, EC 6.4.1.2). Catalysed by acetyl-CoA carboxylase / biotin carboxylase 2: Acacb (121446056); acetyl-CoA carboxylase / biotin carboxylase 1: Acaca (121456289).
  Malonyl-CoA => Acetyl-CoA. Malonyl-CoA <=> Acetyl-CoA + CO2 (R00233, EC 4.1.1.9). Catalysed by malonyl-CoA decarboxylase: Mlycd (121447422).
  (S)-Methylmalonyl-CoA => Propanoyl-CoA. (S)-Methylmalonyl-CoA <=> Propanoyl-CoA + CO2 (R00923, EC 4.1.1.-). Catalysed by ethylmalonyl-CoA/methylmalonyl-CoA decarboxylase: Echdc1 (121449189).
  (S)-Methylmalonate semialdehyde => Propanoyl-CoA. (S)-Methylmalonate semialdehyde + CoA + NAD+ <=> Propanoyl-CoA + CO2 + NADH + H+ (R00935, EC 1.2.1.27). Catalysed by malonate-semialdehyde dehydrogenase (acetylating) / methylmalonate-semialdehyde dehydrogenase: Aldh6a1.
  Succinate <=> Succinyl-CoA. GTP + Succinate + CoA <=> GDP + Orthophosphate + Succinyl-CoA (R00432, EC 6.2.1.4). Catalysed by succinyl-CoA synthetase alpha subunit: Suclg1 (121437075); succinyl-CoA synthetase beta subunit: Suclg2 (121439370), Sucla2 (121464612).
  2-Hydroxybutanoic acid <=> 2-Oxobutanoate. 2-Hydroxybutanoic acid + NAD+ <=> 2-Oxobutanoate + NADH + H+ (R01000, EC 1.1.1.27). Catalysed by L-lactate dehydrogenase: 121437998, 121438066, Ldhb (121440620), 121447308, 121457085, Ldhal6b (121466437).

Modules complete in this genome:
  Propanoyl-CoA metabolism, propanoyl-CoA => succinyl-CoA (M00741)
